Organism: Paenibacillus catalpae. Proteins placed by automatic annotation (unreviewed entries).

Sub-pathway: L-lactaldehyde and glycerone phosphate from L-fucose
Step 1 of 3: L-fucose isomerase (EC 5.3.1.25). Genes: fucI (SAMN05216378_3176, A0A1I2AP38)
  L-fucose = L-fuculose [RHEA:17233]

Pathway: L-fucose degradation (carbohydrate degradation) in Paenibacillus catalpae.
